EMBL GEMs Solirubrobacter soli DSM 22325: Xylan Metabolism
Organism: Solirubrobacter soli DSM 22325
6 reactions and 3 genes.
The model file names no subsystems; reactions are grouped by the subsystem or pathway that their identifiers have in BiGG, VMH, KEGG or MetaCyc, so a group may be only a fragment of its pathway.

1. Alpha-glucuronidase, de-branching xylan (GLCURS1)
   H2O + Xylan (4 backbone units, 1 glcur side chain) <-> D-Glucuronate + Xylotetraose  (cytosol)

2. Exo-xylosidase (XYLOS1)
   3 H2O + Xylotetraose <-> 4 D-Xylose  (cytosol)
   Genes: WP_084285621.1 or WP_084286265.1

3. Exo-xylosidase (XYLOS2)
   2 H2O + Xylotriose <-> 3 D-Xylose  (cytosol)
   Genes: WP_084285621.1 or WP_084286265.1

4. Exo-xylosidase (XYLOS3)
   H2O + Xylobiose <-> 2 D-Xylose  (cytosol)
   Genes: WP_084285621.1 or WP_084286265.1

5. Xylanase (endo-acting) (extracellular) (XYL2e)
   H2O + Xylan (12 backbone units, 3 glcur side chain) -> Xylan (4 backbone units, 1 glcur side chain) + Xylan (8 backbone units, 2 glcur side chain)  (extracellular space)
   Genes: WP_028066415.1

6. Xylanase (endo-acting) (extracellular) (XYLe)
   H2O + Xylan (8 backbone units, 2 glcur side chain) -> 2 Xylan (4 backbone units, 1 glcur side chain)  (extracellular space)
   Genes: WP_028066415.1